Pathway: Chloroalkane and chloroalkene degradation - Agromyces intestinalis
KEGG pathway ail00625
Organism: Agromyces intestinalis (Prokaryotes > Bacteria > Actinomycetota > Agromyces)
The steps and any description are KEGG's general ones. This genome's genes are matched to them by orthology.
Only part of this genome's gene assignments is listed here.
Class: Metabolism > Xenobiotics biodegradation and metabolism

Reactions
- trans-3-Chloro-2-propene-1-ol => trans-3-Chloroallyl aldehyde. trans-3-Chloro-2-propene-1-ol + NAD+ <=> trans-3-Chloroallyl aldehyde + NADH + H+ (R05233, EC 1.1.1.1). Catalysed by alcohol dehydrogenase, propanol-preferring: adhP (FLP10_10380).
- cis-3-Chloro-2-propene-1-ol => cis-3-Chloroallyl aldehyde. cis-3-Chloro-2-propene-1-ol + NAD+ <=> cis-3-Chloroallyl aldehyde + NADH + H+ (R05234, EC 1.1.1.1). Catalysed by alcohol dehydrogenase, propanol-preferring: adhP.
